One subsystem of SRR22360817_bin.1 (ParkinsonLab/Chicken_microbiome), a genome-scale metabolic model of Candidatus Caccopulliclostridium gallistercoris: 21 reactions and 6 genes.
The model file names no subsystems; reactions are grouped by the subsystem or pathway that their identifiers have in BiGG, VMH, KEGG or MetaCyc, so a group may be only a fragment of its pathway.

- H+ + ADP + Phosphoenolpyruvate -> ATP + Pyruvate in the cytosol. ATP:pyruvate 2-O-phosphotransferase (EC 2.7.1.40), encoded by k141_52013_6896_5499.
- ATP + Acetate <-> ADP + Acetylphosphate in the cytosol. ATP:acetate phosphotransferase (EC 2.7.2.1), encoded by k141_28865_3504_4694.
- H+ + Phosphoenolpyruvate + GDP -> Pyruvate + GTP in the cytosol. GTP:pyruvate 2-O-phosphotransferase (EC 2.7.1.40), encoded by k141_52013_6896_5499.
- H+ + Phosphoenolpyruvate + CDP -> Pyruvate + CTP in the cytosol. CTP:pyruvate 2-O-phosphotransferase (EC 2.7.1.40), encoded by k141_52013_6896_5499.
- H+ + Phosphoenolpyruvate + UDP -> Pyruvate + UTP in the cytosol. UTP:pyruvate 2-O-phosphotransferase (EC 2.7.1.40), encoded by k141_52013_6896_5499.
- H+ + Phosphoenolpyruvate + IDP -> Pyruvate + ITP in the cytosol. ITP:pyruvate 2-O-phosphotransferase (EC 2.7.1.40), encoded by k141_52013_6896_5499.
- H+ + Phosphoenolpyruvate + dADP -> Pyruvate + dATP in the cytosol. dATP:pyruvate 2-O-phosphotransferase (EC 2.7.1.40), encoded by k141_52013_6896_5499.
- 2-Phospho-D-glycerate <-> 3-Phosphoglycerate in the cytosol. 2-Phospho-D-glycerate 2,3-phosphomutase (EC 5.4.2.12), encoded by k141_75937_3387_1912.
- ATP + 3-Phosphoglycerate <-> ADP + 1,3-Bisphospho-D-glycerate in the cytosol. ATP:3-phospho-D-glycerate 1-phosphotransferase (EC 2.7.2.3), encoded by k141_43998_6718_7890.
- Phosphate + NAD + Glyceraldehyde3-phosphate <-> H+ + NADH + 1,3-Bisphospho-D-glycerate in the cytosol. D-Glyceraldehyde-3-phosphate:NAD+ oxidoreductase(phosphorylating) (EC 1.2.1.12), encoded by k141_74819_7781_8773.
- H+ + Phosphoenolpyruvate + dGDP -> Pyruvate + dGTP in the cytosol. dGTP:pyruvate 2-O-phosphotransferase (EC 2.7.1.40), encoded by k141_52013_6896_5499.
- H+ + Phosphoenolpyruvate + NDP -> Pyruvate + NTP in the cytosol. NTP:pyruvate O2-phosphotransferase (EC 2.7.1.40), encoded by k141_52013_6896_5499.
- D-fructose-6-phosphate + Glyceraldehyde3-phosphate <-> D-Xylulose5-phosphate + D-Erythrose4-phosphate in the cytosol. D-Fructose 6-phosphate:D-glyceraldehyde-3-phosphate glycolaldehyde transferase (EC 2.2.1.1), encoded by k141_150353_2571_637.
- Glyceraldehyde3-phosphate + Sedoheptulose7-phosphate <-> D-Xylulose5-phosphate + ribose-5-phosphate in the cytosol. Sedoheptulose-7-phosphate:D-glyceraldehyde-3-phosphate glycolaldehyde transferase (EC 2.2.1.1), encoded by k141_150353_2571_637.
- ribose-5-phosphate + Aminofructose 6-phosphate <-> Sedoheptulose7-phosphate + Iminoerythrose 4-phosphate in the cytosol. sedoheptulose-7-phosphate:D-glyceraldehyde-3-phosphate glycolaldehydetransferase (EC 2.2.1.1), encoded by k141_150353_2571_637.
- Sedoheptulose7-phosphate + TPP <-> ribose-5-phosphate + 2-(1,2-Dihydroxyethyl)-TPP in the cytosol. D-Sedoheptulose-7-phosphate:thiamin diphosphate glycolaldehydetransferase (EC 2.2.1.1), encoded by k141_150353_2571_637.
- D-Xylulose5-phosphate + TPP <-> Glyceraldehyde3-phosphate + 2-(1,2-Dihydroxyethyl)-TPP in the cytosol. D-xylulose-5-phosphate:thiamin diphosphate glycolaldehydetransferase (EC 2.2.1.1), encoded by k141_150353_2571_637.
- Glyceraldehyde3-phosphate + Sedoheptulose7-phosphate <-> D-Xylulose5-phosphate + alpha-D-Ribose 5-phosphate in the cytosol. Sedoheptulose-7-phosphate:D-glyceraldehyde-3-phosphate glycolaldehyde transferase (EC 2.2.1.1), encoded by k141_150353_2571_637.
- Glyceraldehyde3-phosphate + 6-O-phosphonato-beta-D-fructofuranose <-> D-Xylulose5-phosphate + D-Erythrose4-phosphate in the cytosol. beta-D-Fructose 6-phosphate:D-glyceraldehyde-3-phosphate glycolaldehyde transferase (EC 2.2.1.1), encoded by k141_150353_2571_637.
- Aminofructose 6-phosphate + alpha-D-Ribose 5-phosphate <-> Sedoheptulose7-phosphate + Iminoerythrose 4-phosphate in the cytosol. sedoheptulose-7-phosphate:D-glyceraldehyde-3-phosphate glycolaldehydetransferase (EC 2.2.1.1), encoded by k141_150353_2571_637.
- Sedoheptulose7-phosphate + TPP <-> 2-(1,2-Dihydroxyethyl)-TPP + alpha-D-Ribose 5-phosphate in the cytosol. D-Sedoheptulose-7-phosphate:thiamin diphosphate glycolaldehydetransferase (EC 2.2.1.1), encoded by k141_150353_2571_637.

Genes: k141_52013_6896_5499, k141_28865_3504_4694, k141_74819_7781_8773, k141_150353_2571_637, k141_43998_6718_7890, k141_75937_3387_1912

Subsystem: Bifidobacterium shunt